AGORA2 Bacteroides fragilis BOB25: Arginine and proline metabolism
Organism: Bacteroides fragilis BOB25
24 reactions and 22 genes.

- 5-Deoxyadenosine + H2O => 5-deoxyribose + Adenine in the cytosol. 5-deoxyadenosine nuclosidase, no gene assigned.
- N-acetyl-L-glutamate(2-) + ATP => N-acetyl-L-gamma-glutamyl phosphate(3-) + ADP in the cytosol. acetylglutamate kinase (EC 2.7.2.8), encoded by Bacteroides_fragilis_BOB25__.RAST.CDS.119.
- N(2)-acetyl-L-ornithine + Carbamoyl phosphate => N-Acetyl-L-citrulline + phosphate in the cytosol. N-acetylornithine carbamoyltransferase (EC 2.1.3.9), encoded by Bacteroides_fragilis_BOB25__.RAST.CDS.373.
- N(2)-acetyl-L-ornithine + 2-Oxoglutarate <=> 2-acetamido-5-oxopentanoate + L-glutamate in the cytosol. acetylornithine transaminase (EC 2.6.1.11), encoded by Bacteroides_fragilis_BOB25__.RAST.CDS.397.
- ATP + L-glutamate => ADP + L-Glutamate 5-phosphate in the cytosol. glutamate 5-kinase (EC 2.7.2.11), encoded by Bacteroides_fragilis_BOB25__.RAST.CDS.377.
- L-Glutamate 5-phosphate + H+ + NADPH <=> L-Glutamate 5-semialdehyde + NADP+ + phosphate in the cytosol. Glutamate-5-semialdehyde dehydrogenase, reversible (EC 1.2.1.41), encoded by Bacteroides_fragilis_BOB25__.RAST.CDS.376.
- S-Adenosyl-L-methionine + H+ => S-Adenosylmethioninamine + CO2 in the cytosol. Adenosylmethionine Decarboxylase (EC 4.1.1.50), no gene assigned.
- 4-Guanidinobutanamide + H2O => 4-Guanidinobutanoate + Ammonium in the cytosol. amidase (EC 3.5.1.4), encoded by Bacteroides_fragilis_BOB25__.RAST.CDS.2875 or Bacteroides_fragilis_BOB25__.RAST.CDS.2276.
- H2O + 2-Phenylacetamide => Ammonium + phenylacetate in the cytosol. amidase (EC 3.5.1.4), encoded by Bacteroides_fragilis_BOB25__.RAST.CDS.2875 or Bacteroides_fragilis_BOB25__.RAST.CDS.2276.
- Acetamide + H2O => Acetate + Ammonium in the cytosol. amidase (EC 3.5.1.4), encoded by Bacteroides_fragilis_BOB25__.RAST.CDS.2276 or Bacteroides_fragilis_BOB25__.RAST.CDS.2875.
- Acrylamide + H2O => acrylate + Ammonium in the cytosol. amidase (EC 3.5.1.4), encoded by Bacteroides_fragilis_BOB25__.RAST.CDS.2875 or Bacteroides_fragilis_BOB25__.RAST.CDS.2276.
- L-arginine + H+ => agmatinium(2+) + CO2 in the cytosol. arginine decarboxylase (EC 4.1.1.19), encoded by Bacteroides_fragilis_BOB25__.RAST.CDS.118.
- agmatinium(2+) + H2O => N-Carbamoylputrescine + Ammonium in the cytosol. Agmantine deiminase (EC 3.5.3.12), encoded by Bacteroides_fragilis_BOB25__.RAST.CDS.2277.
- agmatinium(2+) + H2O => Putrescine + Urea in the cytosol. agmatinase (EC 3.5.3.11), no gene assigned.
- 2-Oxoglutarate + erythro-4-hydroxy-L-glutamate(1-) => 4-hydroxy-2-oxoglutarate(2-) + L-glutamate in the cytosol. L-Erythro-4-Hydroxyglutamate:2-Oxoglutarate Aminotransferase (EC 2.6.1.1), encoded by Bacteroides_fragilis_BOB25__.RAST.CDS.463 or Bacteroides_fragilis_BOB25__.RAST.CDS.4387 or Bacteroides_fragilis_BOB25__.RAST.CDS.1685 or Bacteroides_fragilis_BOB25__.RAST.CDS.1443 or Bacteroides_fragilis_BOB25__.RAST.CDS.3835 or Bacteroides_fragilis_BOB25__.RAST.CDS.1924.
- 4-hydroxy-2-oxoglutarate(2-) <=> glyoxylate + Pyruvate in the cytosol. 2-dehydro-3-deoxy-phosphogluconate aldolase (EC 4.1.2.14), encoded by Bacteroides_fragilis_BOB25__.RAST.CDS.2634 and Bacteroides_fragilis_BOB25__.RAST.CDS.2634.
- 5-Methylthioadenosine + H2O => 5-Methylthio-D-ribose + Adenine in the cytosol. methylthioadenosine nucleosidase (EC 3.2.2.16), encoded by Bacteroides_fragilis_BOB25__.RAST.CDS.3493 and Bacteroides_fragilis_BOB25__.RAST.CDS.3493.
- Ornithine => Ammonium + L-proline in the cytosol. ornithine cyclodeaminase (EC 4.3.1.12), encoded by Bacteroides_fragilis_BOB25__.RAST.CDS.1686.
- NADP+ + L-proline <=> 1-Pyrroline-5-carboxylate + 2 H+ + NADPH in the cytosol. L-ProlineNADP+ 5-oxidoreductase (EC 1.5.1.2), encoded by Bacteroides_fragilis_BOB25__.RAST.CDS.396.
- NAD+ + L-proline => 1-Pyrroline-5-carboxylate + 2 H+ + NADH in the cytosol. L-ProlineNAD+ 5-Oxidoreductase (EC 1.5.1.2, 1.5.99.8), encoded by Bacteroides_fragilis_BOB25__.RAST.CDS.396.
- FAD + L-proline => 1-Pyrroline-5-carboxylate + FADH2 + H+ in the cytosol. Proline Dehydrogenase (EC 1.5.-.-, 1.5.99.8), encoded by Bacteroides_fragilis_BOB25__.RAST.CDS.3688 or Bacteroides_fragilis_BOB25__.RAST.CDS.3689.
- trans-4-hydroxy-L-proline + FAD <=> L-1-Pyrroline-3-hydroxy-5-carboxylate + FADH2 + H+ in the cytosol. Proline dehydrogenase (trans-4-Hydroxy-L-proline) (EC 1.5.99.8), encoded by Bacteroides_fragilis_BOB25__.RAST.CDS.3688 or Bacteroides_fragilis_BOB25__.RAST.CDS.3689.
- Acetyl-CoA + Spermidine => N(1)-acetylspermidinium(2+) + CoA + H+ in the cytosol. Spermidine acetyltransferase (EC 2.3.1.57), encoded by Bacteroides_fragilis_BOB25__.RAST.CDS.1922.
- Acetyl-CoA + Spermidine => CoA + H+ + N(8)-acetylspermidinium(2+) in the cytosol. Spermidine acetyltransferase (N8) (EC 2.3.1.57, 2.6.1.29), encoded by Bacteroides_fragilis_BOB25__.RAST.CDS.1922.

Genes: Bacteroides_fragilis_BOB25__.RAST.CDS.119, Bacteroides_fragilis_BOB25__.RAST.CDS.373, Bacteroides_fragilis_BOB25__.RAST.CDS.397, Bacteroides_fragilis_BOB25__.RAST.CDS.2277, Bacteroides_fragilis_BOB25__.RAST.CDS.2875, Bacteroides_fragilis_BOB25__.RAST.CDS.2276, Bacteroides_fragilis_BOB25__.RAST.CDS.118, Bacteroides_fragilis_BOB25__.RAST.CDS.2634, Bacteroides_fragilis_BOB25__.RAST.CDS.463, Bacteroides_fragilis_BOB25__.RAST.CDS.4387, Bacteroides_fragilis_BOB25__.RAST.CDS.1685, Bacteroides_fragilis_BOB25__.RAST.CDS.1443, Bacteroides_fragilis_BOB25__.RAST.CDS.3835, Bacteroides_fragilis_BOB25__.RAST.CDS.1924, Bacteroides_fragilis_BOB25__.RAST.CDS.376, Bacteroides_fragilis_BOB25__.RAST.CDS.377, Bacteroides_fragilis_BOB25__.RAST.CDS.3493, Bacteroides_fragilis_BOB25__.RAST.CDS.1686, Bacteroides_fragilis_BOB25__.RAST.CDS.396, Bacteroides_fragilis_BOB25__.RAST.CDS.3688, Bacteroides_fragilis_BOB25__.RAST.CDS.3689, Bacteroides_fragilis_BOB25__.RAST.CDS.1922